Organism: Nitrospina gracilis 3/211. Proteins placed by automatic annotation (unreviewed entries).

Sub-pathway: CoA from (R)-pantothenate
Step 1 of 5: pantothenate kinase (EC 2.7.1.33). Genes: coaX (NITGR_1050011, M1YV17)
  (R)-pantothenate + ATP = (R)-4'-phosphopantothenate + ADP + H(+) [RHEA:16373]
Step 3 of 5: phosphopantothenoylcysteine decarboxylase (EC 4.1.1.36); phosphopantothenate--cysteine ligase (CTP) (EC 6.3.2.5). Genes: coaBC (NITGR_590028, M1YZJ8)
  N-[(R)-4-phosphopantothenoyl]-L-cysteine + H(+) = (R)-4'-phosphopantetheine + CO2 [RHEA:16793]
  (R)-4'-phosphopantothenate + L-cysteine + CTP = N-[(R)-4-phosphopantothenoyl]-L-cysteine + CMP + diphosphate + H(+) [RHEA:19397]
Step 4 of 5: pantetheine-phosphate adenylyltransferase (EC 2.7.7.3). Genes: coaD (NITGR_190004, M1YWM1)
  (R)-4'-phosphopantetheine + ATP + H(+) = 3'-dephospho-CoA + diphosphate [RHEA:19801]
Step 5 of 5: dephospho-CoA kinase (EC 2.7.1.24). Genes: coaE (NITGR_730042, M1Z0T6)
  3'-dephospho-CoA + ATP = ADP + CoA + H(+) [RHEA:18245]

Pathway: coenzyme A biosynthesis (cofactor biosynthesis) in Nitrospina gracilis 3/211.
